RNA biosynthesis > RNA polymerase II-dependent transcription > transcription co-activation > MEDIATOR complex > other components > component MED25
Marchantia polymorpha, MapMan bin assignment (PLAZA 5.0)

Identifier: 15.3.4.4.5.1
Parent bin: RNA biosynthesis > RNA polymerase II-dependent transcription > transcription co-activation > MEDIATOR complex > other components

Genes assigned to this bin (1):
- Mapoly0022s0114
